Organism: Deinobacterium chartae. Proteins placed by automatic annotation (unreviewed entries).

Sub-pathway: (S)-lactate from pyruvate
Step 1 of 1: L-lactate dehydrogenase (EC 1.1.1.27). Genes: ldh (HNR42_002768, A0A841I4J0)
  (S)-lactate + NAD(+) = pyruvate + NADH + H(+) [RHEA:23444]

Pathway: pyruvate fermentation to lactate (fermentation) in Deinobacterium chartae.
